Organism: Lotus japonicus
Source: MapMan bin assignment (MapMan store resource 543)

Genes assigned to this bin (4):
lotjagi4g1v0455000, lotjagi5g1v0249000, lotjagi1g1v0763200, lotjagi3g1v0333100

MapMan bin: Cell wall organisation > cellulose > cellulose modification > class-B endo-1,4-beta-glucanase
Identifier: 21.1.3.1
Parent bin: Cell wall organisation > cellulose > cellulose modification
